MapMan bin: RNA processing > RNA modification > histidine-tRNA maturation
Species: Carpinus fangiana
Database: MapMan bin assignment (PLAZA 5.0)
Identifier: 16.5.10
Parent bin: RNA processing > RNA modification
Child terms with annotated genes: RNA processing > RNA modification > histidine-tRNA maturation > histidine-tRNA guanylyltransferase (ICA) (2)

RNA processing > RNA modification > histidine-tRNA maturation > histidine-tRNA guanylyltransferase (ICA) (2):
- Cfa002771
- Cfa023086
